Glycerophospholipid metabolism in Paenibacillus ihuae GD6 (part 1 of 2)
Subsystem of AGORA2 Paenibacillus ihuae GD6, a genome-scale metabolic model of Paenibacillus ihuae GD6, version 2.01. It holds 166 reactions and 30 genes.
Reactions are grouped by the subsystem they have in other AGORA2 strains.

1. 14-methyl-hexa-decanoyl-ACP[acyl-carrier-protein] transferase (AIHPDCOATA), EC 2.3.1.180
   14-methyl-hexa-decanoyl-ACP + CoA <-> acyl carrier protein + fa12coa,Anteiso-C17:0 CoA Anteisoheptadecanoyl-CoA  (cytoplasm)
   Genes: AQR02_RS09855 or AQR02_RS23315 or AQR02_RS19525 or AQR02_RS19520 or AQR02_RS23310 or AQR02_RS19505

2. 2-methylbutanoyl-CoA[acyl-carrier-protein] transferase (2MBCOATA), EC 2.3.1.180
   2-methylbutanoyl-CoA(4-) + acyl carrier protein <-> 2-methylbutanoyl-ACP,2-methylbutyryl-ACP + CoA  (cytoplasm)
   Genes: AQR02_RS19520 or AQR02_RS19525 or AQR02_RS23315 or AQR02_RS09855 or AQR02_RS19505 or AQR02_RS23310

3. 12-methyl-tetra-decanoyl-ACP[acyl-carrier-protein] transferase (AIPDCOATA), EC 2.3.1.180
   12-methyl-tetra-decanoyl-ACP + CoA <-> acyl carrier protein + fa4coa,Anteiso-C15:0 CoA Anteisopentadecanoyl-CoA  (cytoplasm)
   Genes: AQR02_RS19505 or AQR02_RS23310 or AQR02_RS19525 or AQR02_RS19520 or AQR02_RS09855 or AQR02_RS23315

4. 2-methylpropionyl-CoA[acyl-carrier-protein] transferase (IBCOATA), EC 2.3.1.180
   acyl carrier protein + isobutyryl-CoA(4-) <-> 2-methylpropionyl-ACP,isobutyryl-ACP + CoA  (cytoplasm)
   Genes: AQR02_RS23310 or AQR02_RS19505 or AQR02_RS09855 or AQR02_RS23315 or AQR02_RS19525 or AQR02_RS19520

5. 14-methyl-pentadecanoyl-ACP[acyl-carrier-protein] transferase (IHDCOATA), EC 2.3.1.180
   14-methyl-pentadecanoyl-ACP + CoA <-> acyl carrier protein + fa6coa,Iso-C16:0 CoA Isohexadecanoyl-CoA  (cytoplasm)
   Genes: AQR02_RS23315 or AQR02_RS09855 or AQR02_RS19520 or AQR02_RS19525 or AQR02_RS23310 or AQR02_RS19505

6. 15-methyl-hexa-decanoyl-ACP[acyl-carrier-protein] transferase (IHPDCOATA), EC 2.3.1.180
   15-methyl-hexa-decanoyl-ACP + CoA <-> acyl carrier protein + fa11coa, Iso-C17:0 CoA Isoheptadecanoyl-CoA  (cytoplasm)
   Genes: AQR02_RS19505 or AQR02_RS23310 or AQR02_RS19520 or AQR02_RS19525 or AQR02_RS23315 or AQR02_RS09855

7. 13-methyl-tetra-decanoyl-ACP[acyl-carrier-protein] transferase (IPDCOATA), EC 2.3.1.180
   13-methyl-tetra-decanoyl-ACP + CoA <-> acyl carrier protein + fa3coa,Iso-C15:0 CoA Isopentadecanoyl-CoA  (cytoplasm)
   Genes: AQR02_RS19505 or AQR02_RS23310 or AQR02_RS19525 or AQR02_RS19520 or AQR02_RS09855 or AQR02_RS23315

8. 12-methyl-tridecanoyl-ACP[acyl-carrier-protein] transferase (ITDCOATA), EC 2.3.1.180
   12-methyl-tridecanoyl-ACP + CoA <-> acyl carrier protein + fa1coa,Iso-C14:0 CoA Isotetradecanoyl-CoA  (cytoplasm)
   Genes: AQR02_RS19520 or AQR02_RS19525 or AQR02_RS23315 or AQR02_RS09855 or AQR02_RS19505 or AQR02_RS23310

9. 3-methylbutanoyl-CoA[acyl-carrier-protein] transferase (IVCOATA), EC 2.3.1.180
   acyl carrier protein + Isovaleryl-CoA <-> 3-methylbutanoyl-ACP,isovaleryl-ACP + CoA  (cytoplasm)
   Genes: AQR02_RS19505 or AQR02_RS23310 or AQR02_RS19525 or AQR02_RS19520 or AQR02_RS09855 or AQR02_RS23315

10. hexadecanoyl-ACP[acyl-carrier-protein] transferase (PMTCOATA), EC 2.3.1.180
   CoA + Palmitoyl-ACP (n-C16:0ACP) <-> acyl carrier protein + Palmitoyl-CoA (n-C16:0CoA)  (cytoplasm)
   Genes: AQR02_RS23315 or AQR02_RS09855 or AQR02_RS19520 or AQR02_RS19525 or AQR02_RS23310 or AQR02_RS19505

11. stearyl-ACP[acyl-carrier-protein] transferase (STCOATA), EC 2.3.1.180
   CoA + Octadecanoyl-ACP (n-C18:0ACP) <-> acyl carrier protein + Stearoyl-CoA (n-C18:0CoA)  (cytoplasm)
   Genes: AQR02_RS19525 or AQR02_RS19520 or AQR02_RS09855 or AQR02_RS23315 or AQR02_RS19505 or AQR02_RS23310

12. tetradecanoyl-ACP[acyl-carrier-protein] transferase (TDCOATA), EC 2.3.1.180
   CoA + Myristoyl-ACP (n-C14:0ACP) <-> acyl carrier protein + Tetradecanoyl-CoA (n-C14:0CoA)  (cytoplasm)
   Genes: AQR02_RS09855 or AQR02_RS23315 or AQR02_RS19525 or AQR02_RS19520 or AQR02_RS23310 or AQR02_RS19505

13. myristoyl-1-acylglycerol-3-phosphate O-acyltransferase (ACOAAGPAT140), EC 2.3.1.51
   1-tetradecanoyl-sn-glycerol 3-phosphate + Tetradecanoyl-CoA (n-C14:0CoA) -> CoA + 1,2-ditetradecanoyl-sn-glycerol 3-phosphate  (cytoplasm)
   Genes: AQR02_RS16275

14. CDP-diacylglycerol synthetase (n-C14:0) (DASYN140), EC 2.7.7.41
   CTP + H+ + 1,2-ditetradecanoyl-sn-glycerol 3-phosphate -> CDP-1,2-ditetradecanoylglycerol + Diphosphate  (cytoplasm)
   Genes: AQR02_RS21670 or AQR02_RS14280

15. Phosphatidylserine syntase (n-C14:0) (PSSA140), EC 2.7.8.8
   CDP-1,2-ditetradecanoylglycerol + L-serine -> CMP + H+ + phosphatidylserine (ditetradecanoyl, n-C14:0)  (cytoplasm)
   Genes: AQR02_RS29935

16. Phosphatidylserine decarboxylase (n-C14:0) (PSD140), EC 4.1.1.65
   H+ + phosphatidylserine (ditetradecanoyl, n-C14:0) -> CO2 + phosphatidylethanolamine (ditetradecanoyl, n-C14:0)  (cytoplasm)
   Genes: AQR02_RS23685

17. stearoyl-1-acylglycerol-3-phosphate O-acyltransferase (ACOAAGPAT180), EC 2.3.1.51
   1-octadecanoyl-sn-glycerol 3-phosphate + Stearoyl-CoA (n-C18:0CoA) -> CoA + 1,2-dioctadecanoyl-sn-glycerol 3-phosphate  (cytoplasm)
   Genes: AQR02_RS16275

18. CDP-diacylglycerol synthetase (n-C18:0) (DASYN180), EC 2.7.7.41
   CTP + H+ + 1,2-dioctadecanoyl-sn-glycerol 3-phosphate -> CDP-1,2-dioctadecanoylglycerol + Diphosphate  (cytoplasm)
   Genes: AQR02_RS21670 or AQR02_RS14280

19. Phosphatidylglycerol synthase (n-C18:0) (PGSA180), EC 2.7.8.5
   CDP-1,2-dioctadecanoylglycerol + Glycerol 3-phosphate -> CMP + H+ + Phosphatidylglycerophosphate (dioctadecanoyl, n-C18:0)  (cytoplasm)

20. phosphatidylglycerol phosphate phosphatase (n-C18:0) (PGPP180), EC 3.1.3.27
   H2O + Phosphatidylglycerophosphate (dioctadecanoyl, n-C18:0) -> Phosphatidylglycerol (dioctadecanoyl, n-C18:0) + phosphate  (cytoplasm)

21. stearoyl-cardiolipin synthase (CLPNS180), EC 2.7.8.-
   2 Phosphatidylglycerol (dioctadecanoyl, n-C18:0) <-> cardiolipin (tetraoctadecanoyl, n-C18:0) + Glycerol  (cytoplasm)
   Genes: AQR02_RS20585 or AQR02_RS01085 or AQR02_RS11015 or AQR02_RS28115

22. myristoyl-cardiolipin synthase (CLPNS140), EC 2.7.8.-
   2 Phosphatidylglycerol (ditetradecanoyl, n-C14:0) <-> cardiolipin (tetratetradecanoyl, n-C14:0) + Glycerol  (cytoplasm)
   Genes: AQR02_RS01085 or AQR02_RS11015 or AQR02_RS28115 or AQR02_RS20585

23. palmitoyl-cardiolipin synthase (CLPNS160), EC 2.7.8.-
   2 Phosphatidylglycerol (dihexadecanoyl, n-C16:0) <-> cardiolipin (tetrahexadecanoyl, n-C16:0) + Glycerol  (cytoplasm)
   Genes: AQR02_RS28115 or AQR02_RS11015 or AQR02_RS01085 or AQR02_RS20585

24. anteisopentadecanoyl-cardiolipin synthase (CLPNSAI15), EC 2.7.8.-
   2 Phosphatidylglycerol (12-methyl-tetradecanoyl, anteiso-C15) <-> cardiolipin (12-methyl-tetradecanoyl, anteiso-C15) + Glycerol  (cytoplasm)
   Genes: AQR02_RS11015 or AQR02_RS28115 or AQR02_RS01085 or AQR02_RS20585

25. anteisoheptadecanoyl-cardiolipin synthase (CLPNSAI17), EC 2.7.8.-
   2 Phosphatidylglycerol (14-methyl-hexadecanoyl, anteiso-C17) <-> cardiolipin (14-methyl-hexadecanoyl, anteiso-C17) + Glycerol  (cytoplasm)
   Genes: AQR02_RS01085 or AQR02_RS28115 or AQR02_RS11015 or AQR02_RS20585

26. isotetradecanoyl-cardiolipin synthase (CLPNSI14), EC 2.7.8.-
   2 Phosphatidylglycerol (12-methyltridecanoyl, iso-C14) <-> cardiolipin (12-methyl-tridecanoyl, iso-C14) + Glycerol  (cytoplasm)
   Genes: AQR02_RS20585 or AQR02_RS28115 or AQR02_RS11015 or AQR02_RS01085

27. isopentadecanoyl-cardiolipin synthase (CLPNSI15), EC 2.7.8.-
   2 Phosphatidylglycerol (13-methyltetradecanoyl, iso-C15) <-> cardiolipin (13-methyl-tetradecanoyl, iso-C15) + Glycerol  (cytoplasm)
   Genes: AQR02_RS11015 or AQR02_RS28115 or AQR02_RS01085 or AQR02_RS20585

28. isohexadecanoyl-cardiolipin synthase (CLPNSI16), EC 2.7.8.-
   2 Phosphatidylglycerol (14-methylpentadecanoyl, iso-C16) <-> cardiolipin (14-methyl-pentadecanoyl, iso-C16) + Glycerol  (cytoplasm)
   Genes: AQR02_RS11015 or AQR02_RS28115 or AQR02_RS01085 or AQR02_RS20585

29. isoheptadecanoyl-cardiolipin synthase (CLPNSI17), EC 2.7.8.-
   2 Phosphatidylglycerol (15-methyl-hexadecanoyl, iso-C17) <-> cardiolipin (15-methyl-hexadecanoyl, iso-C17) + Glycerol  (cytoplasm)
   Genes: AQR02_RS20585 or AQR02_RS28115 or AQR02_RS11015 or AQR02_RS01085

30. Glycerol dehydrogenase (GLYCDx), EC 1.1.1.6
   Glycerol + NAD+ -> glycerone + H+ + NADH  (cytoplasm)
   Genes: AQR02_RS21835 or AQR02_RS07600

31. dihydroxyacetone kinase (DHAK), EC 2.7.1.29
   ATP + glycerone -> ADP + Dihydroxyacetone phosphate + H+  (cytoplasm)
   Genes: AQR02_RS31520

32. Alkaline Phosphatase (ALKP), EC 3.1.3.1
   Dihydroxyacetone phosphate + H2O -> glycerone + phosphate  (cytoplasm)
   Genes: AQR02_RS06810 or AQR02_RS19755 or AQR02_RS17295 or AQR02_RS08980

33. Glycerol-3-Phosphate Dehydrogenase (NAD) (G3PD1), EC 1.1.1.94
   Glycerol 3-phosphate + NAD+ <-> Dihydroxyacetone phosphate + H+ + NADH  (cytoplasm)
   Genes: AQR02_RS16255

34. Glycerol Kinase (GLYK), EC 2.7.1.30
   ATP + Glycerol -> ADP + Glycerol 3-phosphate + H+  (cytoplasm)
   Genes: AQR02_RS16375

35. glycerol-3-phosphate acyltransferase (C12:0) (G3PAT120), EC 2.3.1.15
   Dodecanoyl-ACP (n-C12:0ACP) + Glycerol 3-phosphate -> 1-acyl-sn-glycerol 3-phosphate(2-) + acyl carrier protein  (cytoplasm)
   Genes: unknown gene and AQR02_RS16260

36. 1-tetradecanoyl-sn-glycerol 3-phosphate O-acyltransferase (n-C12:0) (AGPAT120), EC 2.3.1.51
   1-acyl-sn-glycerol 3-phosphate(2-) + Dodecanoyl-ACP (n-C12:0ACP) -> acyl carrier protein + 1,2-didodecanoyl-sn-glycerol 3-phosphate  (cytoplasm)
   Genes: AQR02_RS16275

37. CDP-diacylglycerol synthetase (n-C12:0) (DASYN120), EC 2.7.7.41
   CTP + H+ + 1,2-didodecanoyl-sn-glycerol 3-phosphate -> CDP-1,2-didodecanoylglycerol + Diphosphate  (cytoplasm)
   Genes: AQR02_RS21670 or AQR02_RS14280

38. Phosphatidylserine syntase (n-C12:0) (PSSA120), EC 2.7.8.8
   CDP-1,2-didodecanoylglycerol + L-serine -> CMP + H+ + phosphatidylserine (didodecanoyl, n-C12:0)  (cytoplasm)
   Genes: AQR02_RS29935

39. Phosphatidylserine decarboxylase (n-C12:0) (PSD120), EC 4.1.1.65
   H+ + phosphatidylserine (didodecanoyl, n-C12:0) -> CO2 + phosphatidylethanolamine (didodecanoyl, n-C12:0)  (cytoplasm)
   Genes: AQR02_RS23685

40. Lysophospholipase L1 (2-acylglycerophosphotidate, n-C12:0) (LPLIPAL1A120), EC 3.1.1.5
   1-acyl-sn-glycerol 3-phosphate(2-) + H2O -> laurate + Glycerol 3-phosphate + H+  (cytoplasm)
   Genes: AQR02_RS03025

41. glycerol-3-phosphate acyltransferase (C14:0) (G3PAT140), EC 2.3.1.15
   Glycerol 3-phosphate + Myristoyl-ACP (n-C14:0ACP) -> 1-tetradecanoyl-sn-glycerol 3-phosphate + acyl carrier protein  (cytoplasm)
   Genes: AQR02_RS16260 and unknown gene

42. 1-tetradecanoyl-sn-glycerol 3-phosphate O-acyltransferase (n-C14:0) (AGPAT140), EC 2.3.1.51
   1-tetradecanoyl-sn-glycerol 3-phosphate + Myristoyl-ACP (n-C14:0ACP) -> acyl carrier protein + 1,2-ditetradecanoyl-sn-glycerol 3-phosphate  (cytoplasm)
   Genes: AQR02_RS16275

43. Lysophospholipase L1 (2-acylglycerophosphotidate, n-C14:0) (LPLIPAL1A140), EC 3.1.1.5
   1-tetradecanoyl-sn-glycerol 3-phosphate + H2O -> Glycerol 3-phosphate + H+ + tetradecanoate (n-C14:0)  (cytoplasm)
   Genes: AQR02_RS03025

44. glycerol-3-phosphate acyltransferase (C14:1) (G3PAT141), EC 2.3.1.15
   Glycerol 3-phosphate + cis-tetradec-7-enoyl-[acyl-carrier protein] (n-C14:1) -> 1-tetradec-7-enoyl-sn-glycerol 3-phosphate + acyl carrier protein  (cytoplasm)
   Genes: unknown gene and AQR02_RS16260

45. 1-tetradec-7-enoyl-sn-glycerol 3-phosphate O-acyltransferase (n-C14:1) (AGPAT141), EC 2.3.1.51
   1-tetradec-7-enoyl-sn-glycerol 3-phosphate + cis-tetradec-7-enoyl-[acyl-carrier protein] (n-C14:1) -> acyl carrier protein + 1,2-ditetradec-7-enoyl-sn-glycerol 3-phosphate  (cytoplasm)
   Genes: AQR02_RS16275

46. CDP-diacylglycerol synthetase (n-C14:1) (DASYN141), EC 2.7.7.41
   CTP + H+ + 1,2-ditetradec-7-enoyl-sn-glycerol 3-phosphate -> CDP-1,2-ditetradec-7-enoylglycerol + Diphosphate  (cytoplasm)
   Genes: AQR02_RS21670 or AQR02_RS14280

47. Phosphatidylserine syntase (n-C14:1) (PSSA141), EC 2.7.8.8
   CDP-1,2-ditetradec-7-enoylglycerol + L-serine -> CMP + H+ + phosphatidylserine (ditetradec-7-enoyl, n-C14:1)  (cytoplasm)
   Genes: AQR02_RS29935

48. Phosphatidylserine decarboxylase (n-C14:1) (PSD141), EC 4.1.1.65
   H+ + phosphatidylserine (ditetradec-7-enoyl, n-C14:1) -> CO2 + phosphatidylethanolamine (ditetradec-7-enoyl, n-C14:1)  (cytoplasm)
   Genes: AQR02_RS23685

49. Lysophospholipase L1 (2-acylglycerophosphotidate, n-C14:1) (LPLIPAL1A141), EC 3.1.1.5
   1-tetradec-7-enoyl-sn-glycerol 3-phosphate + H2O -> Glycerol 3-phosphate + H+ + tetradecenoate (n-C14:1)  (cytoplasm)
   Genes: AQR02_RS03025

50. glycerol-3-phosphate acyltransferase (C16:0) (G3PAT160), EC 2.3.1.15
   Glycerol 3-phosphate + Palmitoyl-ACP (n-C16:0ACP) -> 1-hexadecanoyl-sn-glycerol 3-phosphate + acyl carrier protein  (cytoplasm)
   Genes: AQR02_RS16260 and unknown gene

51. palmitoyl-1-acylglycerol-3-phosphate O-acyltransferase (ACOAAGPAT160), EC 2.3.1.51
   1-hexadecanoyl-sn-glycerol 3-phosphate + Palmitoyl-CoA (n-C16:0CoA) -> CoA + 1,2-dihexadecanoyl-sn-glycerol 3-phosphate  (cytoplasm)
   Genes: AQR02_RS16275

52. CDP-diacylglycerol synthetase (n-C16:0) (DASYN160), EC 2.7.7.41
   CTP + H+ + 1,2-dihexadecanoyl-sn-glycerol 3-phosphate -> CDP-1,2-dihexadecanoylglycerol + Diphosphate  (cytoplasm)
   Genes: AQR02_RS21670 or AQR02_RS14280

53. Phosphatidylserine syntase (n-C16:0) (PSSA160), EC 2.7.8.8
   CDP-1,2-dihexadecanoylglycerol + L-serine -> CMP + H+ + phosphatidylserine (dihexadecanoyl, n-C16:0)  (cytoplasm)
   Genes: AQR02_RS29935

54. Phosphatidylserine decarboxylase (n-C16:0) (PSD160), EC 4.1.1.65
   H+ + phosphatidylserine (dihexadecanoyl, n-C16:0) -> CO2 + phosphatidylethanolamine (dihexadecanoyl, n-C16:0)  (cytoplasm)
   Genes: AQR02_RS23685

55. 1-hexadecanoyl-sn-glycerol 3-phosphate O-acyltransferase (n-C16:0) (AGPAT160), EC 2.3.1.51
   1-hexadecanoyl-sn-glycerol 3-phosphate + Palmitoyl-ACP (n-C16:0ACP) -> acyl carrier protein + 1,2-dihexadecanoyl-sn-glycerol 3-phosphate  (cytoplasm)
   Genes: AQR02_RS16275

56. Lysophospholipase L1 (2-acylglycerophosphotidate, n-C16:0) (LPLIPAL1A160), EC 3.1.1.5
   1-hexadecanoyl-sn-glycerol 3-phosphate + H2O -> Glycerol 3-phosphate + H+ + Hexadecanoate (n-C16:0)  (cytoplasm)
   Genes: AQR02_RS03025

57. glycerol-3-phosphate acyltransferase (C16:1) (G3PAT161), EC 2.3.1.15
   Glycerol 3-phosphate + cis-hexadec-9-enoyl-[acyl-carrier protein] (n-C16:1) -> 1-hexadec-9-enoyl-sn-glycerol 3-phosphate + acyl carrier protein  (cytoplasm)
   Genes: AQR02_RS16260 and unknown gene

58. 1-hexadec-7-enoyl-sn-glycerol 3-phosphate O-acyltransferase (n-C16:1) (AGPAT161), EC 2.3.1.51
   1-hexadec-9-enoyl-sn-glycerol 3-phosphate + cis-hexadec-9-enoyl-[acyl-carrier protein] (n-C16:1) -> acyl carrier protein + 1,2-dihexadec-9-enoyl-sn-glycerol 3-phosphate  (cytoplasm)
   Genes: AQR02_RS16275

59. CDP-diacylglycerol synthetase (n-C16:1) (DASYN161), EC 2.7.7.41
   CTP + H+ + 1,2-dihexadec-9-enoyl-sn-glycerol 3-phosphate -> CDP-1,2-dihexadec-9-enoylglycerol + Diphosphate  (cytoplasm)
   Genes: AQR02_RS21670 or AQR02_RS14280

60. Phosphatidylserine syntase (n-C16:1) (PSSA161), EC 2.7.8.8
   CDP-1,2-dihexadec-9-enoylglycerol + L-serine -> CMP + H+ + phosphatidylserine (dihexadec-9-enoyl, n-C16:1)  (cytoplasm)
   Genes: AQR02_RS29935

61. Phosphatidylserine decarboxylase (n-C16:1) (PSD161), EC 4.1.1.65
   H+ + phosphatidylserine (dihexadec-9-enoyl, n-C16:1) -> CO2 + phosphatidylethanolamine (dihexadec-9enoyl, n-C16:1)  (cytoplasm)
   Genes: AQR02_RS23685

62. Lysophospholipase L1 (2-acylglycerophosphotidate, n-C16:1) (LPLIPAL1A161), EC 3.1.1.5
   1-hexadec-9-enoyl-sn-glycerol 3-phosphate + H2O -> Glycerol 3-phosphate + H+ + Hexadecenoate (n-C16:1)  (cytoplasm)
   Genes: AQR02_RS03025

63. glycerol-3-phosphate acyltransferase (C18:0) (G3PAT180), EC 2.3.1.15
   Glycerol 3-phosphate + Octadecanoyl-ACP (n-C18:0ACP) -> 1-octadecanoyl-sn-glycerol 3-phosphate + acyl carrier protein  (cytoplasm)
   Genes: unknown gene and AQR02_RS16260

64. 1-octadecanoyl-sn-glycerol 3-phosphate O-acyltransferase (n-C18:0) (AGPAT180), EC 2.3.1.51
   1-octadecanoyl-sn-glycerol 3-phosphate + Octadecanoyl-ACP (n-C18:0ACP) -> acyl carrier protein + 1,2-dioctadecanoyl-sn-glycerol 3-phosphate  (cytoplasm)
   Genes: AQR02_RS16275

65. Lysophospholipase L1 (2-acylglycerophosphotidate, n-C18:0) (LPLIPAL1A180), EC 3.1.1.5
   1-octadecanoyl-sn-glycerol 3-phosphate + H2O -> Glycerol 3-phosphate + H+ + octadecanoate (n-C18:0)  (cytoplasm)
   Genes: AQR02_RS03025

66. glycerol-3-phosphate acyltransferase (C18:1) (G3PAT181), EC 2.3.1.15
   Glycerol 3-phosphate + cis-octadec-11-enoyl-[acyl-carrier protein] (n-C18:1) -> 1-octadec-11-enoyl-sn-glycerol 3-phosphate + acyl carrier protein  (cytoplasm)
   Genes: unknown gene and AQR02_RS16260

67. 1-octadec-7-enoyl-sn-glycerol 3-phosphate O-acyltransferase (n-C18:1) (AGPAT181), EC 2.3.1.51
   1-octadec-11-enoyl-sn-glycerol 3-phosphate + cis-octadec-11-enoyl-[acyl-carrier protein] (n-C18:1) -> acyl carrier protein + 1,2-dioctadec-11-enoyl-sn-glycerol 3-phosphate  (cytoplasm)
   Genes: AQR02_RS16275

68. CDP-diacylglycerol synthetase (n-C18:1) (DASYN181), EC 2.7.7.41
   CTP + H+ + 1,2-dioctadec-11-enoyl-sn-glycerol 3-phosphate -> CDP-1,2-dioctadec-11-enoylglycerol + Diphosphate  (cytoplasm)
   Genes: AQR02_RS21670 or AQR02_RS14280

69. Phosphatidylserine syntase (n-C18:1) (PSSA181), EC 2.7.8.8
   CDP-1,2-dioctadec-11-enoylglycerol + L-serine -> CMP + H+ + phosphatidylserine (dioctadec-11-enoyl, n-C18:1)  (cytoplasm)
   Genes: AQR02_RS29935

70. Phosphatidylserine decarboxylase (n-C18:1) (PSD181), EC 4.1.1.65
   H+ + phosphatidylserine (dioctadec-11-enoyl, n-C18:1) -> CO2 + phosphatidylethanolamine (dioctadec-11-enoyl, n-C18:1)  (cytoplasm)
   Genes: AQR02_RS23685

71. Lysophospholipase L1 (2-acylglycerophosphotidate, n-C18:1) (LPLIPAL1A181), EC 3.1.1.5
   1-octadec-11-enoyl-sn-glycerol 3-phosphate + H2O -> Glycerol 3-phosphate + H+ + octadecenoate (n-C18:1)  (cytoplasm)
   Genes: AQR02_RS03025

72. anteisopentadecanoyl-glycerol-3-phosphate O-acyltransferase (G3PATAI15), EC 2.3.1.15
   fa4coa,Anteiso-C15:0 CoA Anteisopentadecanoyl-CoA + Glycerol 3-phosphate + H+ -> 1-anteisopentadecanoyl-sn-glycerol 3-phosphate (12-methyl-tetradecanoyl, anteiso-C15) + CoA  (cytoplasm)
   Genes: AQR02_RS16260 and unknown gene

73. anteisopentadecanoyl-1-acylglycerol-3-phosphate O-acyltransferase (ACOAAGPATAI15), EC 2.3.1.51
   1-anteisopentadecanoyl-sn-glycerol 3-phosphate (12-methyl-tetradecanoyl, anteiso-C15) + fa4coa,Anteiso-C15:0 CoA Anteisopentadecanoyl-CoA -> CoA + H+ + 1,2-dianteisopentadecanoyl-sn-glycerol 3-phosphate (12-methyl-tetradecanoyl, anteiso-C15)  (cytoplasm)
   Genes: AQR02_RS16275

74. anteisopentadecanoyl-phosphatidate cytidylyltransferase (DASYNAI15), EC 2.7.7.41
   CTP + H+ + 1,2-dianteisopentadecanoyl-sn-glycerol 3-phosphate (12-methyl-tetradecanoyl, anteiso-C15) -> CDP-1,2-dianteisopentadecanoylglycerol (12-methyl-tetradecanoyl, anteiso-C15) + Diphosphate  (cytoplasm)
   Genes: AQR02_RS21670 or AQR02_RS14280

75. anteisopentadecanoyl-CDPdiacylglycerol-serine O-phosphatidyltransferase (PSSAAI15), EC 2.7.8.8
   CDP-1,2-dianteisopentadecanoylglycerol (12-methyl-tetradecanoyl, anteiso-C15) + L-serine -> CMP + H+ + Phosphatidylserine (12-methyl-tetradecanoyl, anteiso-C15)  (cytoplasm)
   Genes: AQR02_RS29935

76. anteisopentadecanoyl-phosphatidylserine decarboxylase (PSDAI15), EC 4.1.1.65
   H+ + Phosphatidylserine (12-methyl-tetradecanoyl, anteiso-C15) -> CO2 + Phosphatidylethanolamine (12-methyl-tetradecanoyl, anteiso-C15)  (cytoplasm)
   Genes: AQR02_RS23685

77. anteisoheptadecanoyl-glycerol-3-phosphate O-acyltransferase (G3PATAI17), EC 2.3.1.15
   fa12coa,Anteiso-C17:0 CoA Anteisoheptadecanoyl-CoA + Glycerol 3-phosphate -> 1-anteisoheptadecanoyl-sn-glycerol 3-phosphate (14-methyl-hexadecanoyl, anteiso-C17) + CoA  (cytoplasm)
   Genes: AQR02_RS16260 and unknown gene

78. anteisoheptadecanoyl-1-acylglycerol-3-phosphate O-acyltransferase (ACOAAGPATAI17), EC 2.3.1.51
   1-anteisoheptadecanoyl-sn-glycerol 3-phosphate (14-methyl-hexadecanoyl, anteiso-C17) + fa12coa,Anteiso-C17:0 CoA Anteisoheptadecanoyl-CoA -> CoA + 1,2-dianteisoheptadecanoyl-sn-glycerol 3-phosphate (14-methyl-hexadecanoyl, anteiso-C17)  (cytoplasm)
   Genes: AQR02_RS16275

79. anteisoheptadecanoyl-phosphatidate cytidylyltransferase (DASYNAI17), EC 2.7.7.41
   CTP + H+ + 1,2-dianteisoheptadecanoyl-sn-glycerol 3-phosphate (14-methyl-hexadecanoyl, anteiso-C17) -> CDP-1,2-dianteisoheptadecanoylglycerol (14-methyl-hexadecanoyl, anteiso-C17) + Diphosphate  (cytoplasm)
   Genes: AQR02_RS21670 or AQR02_RS14280

80. anteisoheptadecanoyl-CDPdiacylglycerolsn-glycerol-3-phosphate 3-phosphatidyltransferase (PGSAAI17), EC 2.7.8.5
   CDP-1,2-dianteisoheptadecanoylglycerol (14-methyl-hexadecanoyl, anteiso-C17) + Glycerol 3-phosphate -> CMP + H+ + Phosphatidylglycerophosphate (14-methyl-hexadecanoyl, anteiso-C17)  (cytoplasm)

81. anteisoheptadecanoyl-Phosphatidylglycerophosphate phosphohydrolase (PGPPAI17), EC 3.1.3.27
   H2O + Phosphatidylglycerophosphate (14-methyl-hexadecanoyl, anteiso-C17) -> Phosphatidylglycerol (14-methyl-hexadecanoyl, anteiso-C17) + phosphate  (cytoplasm)

82. anteisoheptadecanoyl-CDPdiacylglycerol-serine O-phosphatidyltransferase (PSSAAI17), EC 2.7.8.8
   CDP-1,2-dianteisoheptadecanoylglycerol (14-methyl-hexadecanoyl, anteiso-C17) + L-serine -> CMP + H+ + Phosphatidylserine (14-methyl-hexadecanoyl, anteiso-C17)  (cytoplasm)
   Genes: AQR02_RS29935